Teichoic acid biosynthesis - Escherichia marmotae
KEGG pathway ema00552
Organism: Escherichia marmotae (Prokaryotes > Bacteria > Enterobacteria > Escherichia)
Genes are placed on KEGG's reference pathway by orthology. The organism may not use every step.
Class: Metabolism > Glycan biosynthesis and metabolism

Teichoic acids (TAs) are a class of cell surface glycopolymers found in the cell wall of Gram-positive bacteria. They are anionic polymers consisting of glycerol phosphate (GroP) or ribitol phosphate (RboP) repeat units linked by phosphodiester bonds. There are two types of teichoic acids: wall teichoic acid (WTA), which is attached to peptidoglycan by a disaccharide linkage unit, and lipoteichoic acid (LTA), which is attached to the plasma membrane by the Glc-DAG anchor. The repat units of both WTA and LTA may further be modified by glycosyl residues and/or D-alanine esters, generating structural variations.

Reactions:
* di-trans,poly-cis-Undecaprenyl diphosphate => di-trans,poly-cis-Undecaprenyl phosphate. di-trans,poly-cis-Undecaprenyl diphosphate + H2O <=> di-trans,poly-cis-Undecaprenyl phosphate + Orthophosphate (R05627, EC 3.6.1.27). Catalysed by undecaprenyl-diphosphatase: C1192_20215; undecaprenyl-diphosphatase: C1192_08090.
* UDP-N-acetyl-D-glucosamine + di-trans,poly-cis-Undecaprenyl phosphate => N-Acetyl-alpha-D-glucosaminyl-diphospho-ditrans,octacis-undecaprenol. UDP-N-acetyl-D-glucosamine + di-trans,poly-cis-Undecaprenyl phosphate <=> N-Acetyl-alpha-D-glucosaminyl-diphospho-ditrans,octacis-undecaprenol + UMP (R12859, EC 2.7.8.33). Catalysed by UDP-GlcNAc:undecaprenyl-phosphate/decaprenyl-phosphate GlcNAc-1-phosphate transferase: C1192_16645.
